Complex: Predicted complex RCOR2-RCOR3
Organism: Homo sapiens
Complex Portal accession: CPX-22279

Components:
UniProt O60344
RCOR2 (REST corepressor 2, UniProt Q8IZ40)
RCOR3 (REST corepressor 3, UniProt Q9P2K3)

hu.MAP: huMAP3_05204.1
Evidence: machine learning method evidence used in automatic assertion (ECO:0008004)